L-histidine biosynthesis in Fusarium kuroshium

Class: Amino-acid biosynthesis. Proteins placed by automatic annotation (unreviewed entries).

Sub-pathway: L-histidine from 5-phospho-alpha-D-ribose 1-diphosphate
Step 1 of 9: ATP phosphoribosyltransferase (EC 2.4.2.17). Genes: CDV36_013265 (A0A3M2RPA9)
  1-(5-phospho-beta-D-ribosyl)-ATP + diphosphate = 5-phospho-alpha-D-ribose 1-diphosphate + ATP [RHEA:18473]
Step 3 of 9: phosphoribosyl-AMP cyclohydrolase (EC 3.5.4.19); phosphoribosyl-ATP diphosphatase (EC 3.6.1.31); histidinol dehydrogenase (EC 1.1.1.23). Genes: CDV36_003200 (A0A3M2SIK4)
  1-(5-phospho-beta-D-ribosyl)-5'-AMP + H2O = 1-(5-phospho-beta-D-ribosyl)-5-[(5-phospho-beta-D-ribosylamino)methylideneamino]imidazole-4-carboxamide [RHEA:20049]
  1-(5-phospho-beta-D-ribosyl)-ATP + H2O = 1-(5-phospho-beta-D-ribosyl)-5'-AMP + diphosphate + H(+) [RHEA:22828]
  L-histidinol + 2 NAD(+) + H2O = L-histidine + 2 NADH + 3 H(+) [RHEA:20641]
Step 4 of 9: 1-(5-phosphoribosyl)-5-[(5-phosphoribosylamino)methylideneamino]imidazole-4-carboxamide isomerase (EC 5.3.1.16). Genes: CDV36_011840 (A0A3M2RTG3)
  1-(5-phospho-beta-D-ribosyl)-5-[(5-phospho-beta-D-ribosylamino)methylideneamino]imidazole-4-carboxamide = 5-[(5-phospho-1-deoxy-D-ribulos-1-ylimino)methylamino]-1-(5-phospho-beta-D-ribosyl)imidazole-4-carboxamide [RHEA:15469]
Step 5 of 9: imidazole glycerol-phosphate synthase (EC 4.3.2.10); glutaminase (EC 3.5.1.2). Genes: CDV36_010410 (A0A3M2RXG5)
  5-[(5-phospho-1-deoxy-D-ribulos-1-ylimino)methylamino]-1-(5-phospho-beta-D-ribosyl)imidazole-4-carboxamide + L-glutamine = D-erythro-1-(imidazol-4-yl)glycerol 3-phosphate + 5-amino-1-(5-phospho-beta-D-ribosyl)imidazole-4-carboxamide + L-glutamate + H(+) [RHEA:24793]
  L-glutamine + H2O = L-glutamate + NH4(+) [RHEA:15889]
Step 6 of 9: imidazoleglycerol-phosphate dehydratase (EC 4.2.1.19). Genes: CDV36_000492 (A0A3M2SQW4)
  D-erythro-1-(imidazol-4-yl)glycerol 3-phosphate = 3-(imidazol-4-yl)-2-oxopropyl phosphate + H2O [RHEA:11040]
Step 8 of 9: histidinol-phosphatase (EC 3.1.3.15). Genes: CDV36_010376 (A0A3M2RXE8)
  L-histidinol phosphate + H2O = L-histidinol + phosphate [RHEA:14465]
Step 9 of 9: histidinol dehydrogenase (EC 1.1.1.23). Genes: CDV36_002744 (A0A3M2SJ60), CDV36_000979 (A0A3M2SQA8)
  L-histidinol + 2 NAD(+) + H2O = L-histidine + 2 NADH + 3 H(+) [RHEA:20641]
